glutamic acid/glutamate metabolic pathway
Rattus rattus, Rat Genome Database Pathway Ontology annotations

Those metabolic reactions involved in the synthesis, utilization and/or degradation glutamic acid/glutamate. Glutamate is the major excitatory neurotransmitter.

Identifier: PW:0000027
Parent terms: is a excitatory neurotransmitter metabolic pathway; is a hydrophilic amino acid metabolic pathway
Evidence codes: ISO sequence orthology

Genes annotated directly (1):
- Glul (glutamate-ammonia ligase): ISO from SMPDB; ISO PMID:28323

Genes annotated directly: ISO from SMPDB (22):
Abat, Aldh4a1, Aldh5a1, Cad, Cps1, Ears2, Gad1, Gclc, Gclm, Gfpt1, Gls2, Glud1, Gmps, Gnpnat1, Got2, Gpt, Gsr, Gss, Nadsyn1, Nagk, Ppat, Qars1
